# 676728310 targets

Organism: Sisymbrium irio
Source: PlantRegMap
Method: promoter motif matches that lie in conserved elements or pass the FunTFBS conservation filter

Targets with a functional binding site (FunTFBS) (17):
676735776, 676761362, 676784518, 676768294, 676721130, 676748828, 676716526, 676781336, 676744262, 676708478, 676710016, 676772022, 676742348, 676759114, 676720012, 676743818, 676762530

Targets with a motif in a conserved element (47):
676744318, 676725592, 676739600, 676716568, 676758314, 676789318, 676755884, 676781424, 676744494, 676791444, 676754822, 676739252, 676784678, 676734608, 676789760, 676738020, 676710020, 676791446, 676777790, 676725944, 676767492, 676710844, 676712682, 676792760, 676791402,
676784456, 676788878, 676785574, 676764340, 676722206, 676726056, 676774286, 676791986, 676780310, 676710022, 676723036, 676724562, 676730956, 676748084, 676720708, 676765466, 676713916, 676709528, 676717788, 676786078, 676765352, 676722186
